# DNA damage response > DNA damage sensing and signalling > ATM pathway > MRN damage sensor complex

Organism: Oryza sativa Japonica Group
Source: MapMan bin assignment (MapMan store resource 541)

DNA damage response > DNA damage sensing and signalling > ATM pathway > MRN damage sensor complex > component MRE11 (2):
- LOC4337137 (double-strand break repair protein MRE11-like)
- LOC_Os08g08030

DNA damage response > DNA damage sensing and signalling > ATM pathway > MRN damage sensor complex > component RAD50 (1):
LOC4329409

DNA damage response > DNA damage sensing and signalling > ATM pathway > MRN damage sensor complex > component NBS1 (1):
- LOC4348951 (nijmegen breakage syndrome 1 protein-like)

Identifier: 14.1.1.1
Parent bin: DNA damage response > DNA damage sensing and signalling > ATM pathway
Child terms with annotated genes: DNA damage response > DNA damage sensing and signalling > ATM pathway > MRN damage sensor complex > component MRE11 (2); DNA damage response > DNA damage sensing and signalling > ATM pathway > MRN damage sensor complex > component RAD50 (1); DNA damage response > DNA damage sensing and signalling > ATM pathway > MRN damage sensor complex > component NBS1 (1)
